A KEGG organism pathway
Organism: Roseomonas gilardii (Prokaryotes > Bacteria > Alphaproteobacteria > Roseomonas)
Derived from the reference map by orthology, which does not show that the pathway is active here.

Genes:
- RGI145_08490: transcription-repair coupling factor [K03723; EC 5.6.2.4]
- RGI145_08635: excinuclease ABC subunit
- RGI145_23260: excinuclease ABC subunit
- RGI145_14020: excinuclease ABC subunit
- RGI145_14050: excinuclease ABC subunit

Name of this pathway: Nucleotide excision repair - Roseomonas gilardii
KEGG pathway rgi03420
Class: Genetic Information Processing > Replication and repair
